EMBL GEMs Porphyrobacter colymbi JCM 18338: Energy Metabolism
Organism: Porphyrobacter colymbi JCM 18338
3 reactions and 2 genes.
The model file names no subsystems; reactions are grouped by the subsystem or pathway that their identifiers have in BiGG, VMH, KEGG or MetaCyc, so a group may be only a fragment of its pathway.

1. Quinon:iron(III) oxidoreductase (FERIRDe)
   2 Fe3+ [extracellular space] + Ubiquinol [cytosol] → 2 Fe2+ [extracellular space] + 2 H+ [extracellular space] + Ubiquinone [cytosol]

2. NADH dehydrogenase (NADHDH)
   3 H+ [cytosol] + NADH [cytosol] + Ubiquinone [cytosol] → NAD+ [cytosol] + 2 H+ [extracellular space] + Ubiquinol [cytosol]
   Genes: WP_086737698.1

3. Succinate dehydrogenase cytochrome b (SUCD3)
   FADH2 + Ubiquinone → FAD + Ubiquinol  (cytosol)
   Genes: WP_086739236.1